Exchange/demand reaction in Lysinibacillus sphaericus OT4b49
Subsystem of AGORA2 Lysinibacillus sphaericus OT4b49, a genome-scale metabolic model of Lysinibacillus sphaericus OT4b49, version 2.01. It holds 145 reactions and 118 genes.
Reactions are grouped by the subsystem they have in other AGORA2 strains.

1. Demand for ATP, Cytosolic (DM_atp_c_)
   ATP + Water => ADP + proton + hydrogenphosphate  (cytoplasm)

2. DNA replication (dreplication)
   => DNA replication  (cytoplasm)
   Genes: Lysinibacillus_sphaericus_OT4b49__.RAST.CDS.4068 and Lysinibacillus_sphaericus_OT4b49__.RAST.CDS.4064 and (Lysinibacillus_sphaericus_OT4b49__.RAST.CDS.2898 or Lysinibacillus_sphaericus_OT4b49__.RAST.CDS.454 or Lysinibacillus_sphaericus_OT4b49__.RAST.CDS.2762) and Lysinibacillus_sphaericus_OT4b49__.RAST.CDS.2873 and Lysinibacillus_sphaericus_OT4b49__.RAST.CDS.4063 and Lysinibacillus_sphaericus_OT4b49__.RAST.CDS.4101 and unknown gene and Lysinibacillus_sphaericus_OT4b49__.RAST.CDS.2619 and (Lysinibacillus_sphaericus_OT4b49__.RAST.CDS.4024 or Lysinibacillus_sphaericus_OT4b49__.RAST.CDS.2543) and Lysinibacillus_sphaericus_OT4b49__.RAST.CDS.580 and Lysinibacillus_sphaericus_OT4b49__.RAST.CDS.3454 and Lysinibacillus_sphaericus_OT4b49__.RAST.CDS.3453 and Lysinibacillus_sphaericus_OT4b49__.RAST.CDS.4091 and (Lysinibacillus_sphaericus_OT4b49__.RAST.CDS.4044 or Lysinibacillus_sphaericus_OT4b49__.RAST.CDS.4550 or Lysinibacillus_sphaericus_OT4b49__.RAST.CDS.4709) and Lysinibacillus_sphaericus_OT4b49__.RAST.CDS.1854 and Lysinibacillus_sphaericus_OT4b49__.RAST.CDS.791 and Lysinibacillus_sphaericus_OT4b49__.RAST.CDS.1853 and Lysinibacillus_sphaericus_OT4b49__.RAST.CDS.581 and Lysinibacillus_sphaericus_OT4b49__.RAST.CDS.386 and (Lysinibacillus_sphaericus_OT4b49__.RAST.CDS.1488 or Lysinibacillus_sphaericus_OT4b49__.RAST.CDS.353) and Lysinibacillus_sphaericus_OT4b49__.RAST.CDS.4067 and Lysinibacillus_sphaericus_OT4b49__.RAST.CDS.403 and unknown gene

3. Protein biosynthesis (pbiosynthesis)
   => Protein biosynthesis  (cytoplasm)
   Genes: Lysinibacillus_sphaericus_OT4b49__.RAST.CDS.2648 and Lysinibacillus_sphaericus_OT4b49__.RAST.CDS.3008 and Lysinibacillus_sphaericus_OT4b49__.RAST.CDS.3450 and Lysinibacillus_sphaericus_OT4b49__.RAST.CDS.2922 and Lysinibacillus_sphaericus_OT4b49__.RAST.CDS.3885 and Lysinibacillus_sphaericus_OT4b49__.RAST.CDS.3917 and Lysinibacillus_sphaericus_OT4b49__.RAST.CDS.2870 and unknown gene and Lysinibacillus_sphaericus_OT4b49__.RAST.CDS.4511 and Lysinibacillus_sphaericus_OT4b49__.RAST.CDS.2713 and Lysinibacillus_sphaericus_OT4b49__.RAST.CDS.3877 and Lysinibacillus_sphaericus_OT4b49__.RAST.CDS.928 and Lysinibacillus_sphaericus_OT4b49__.RAST.CDS.3864 and Lysinibacillus_sphaericus_OT4b49__.RAST.CDS.4040 and Lysinibacillus_sphaericus_OT4b49__.RAST.CDS.2869 and Lysinibacillus_sphaericus_OT4b49__.RAST.CDS.3905 and Lysinibacillus_sphaericus_OT4b49__.RAST.CDS.2561 and Lysinibacillus_sphaericus_OT4b49__.RAST.CDS.90 and Lysinibacillus_sphaericus_OT4b49__.RAST.CDS.4108 and Lysinibacillus_sphaericus_OT4b49__.RAST.CDS.4152 and Lysinibacillus_sphaericus_OT4b49__.RAST.CDS.3870 and Lysinibacillus_sphaericus_OT4b49__.RAST.CDS.3888 and Lysinibacillus_sphaericus_OT4b49__.RAST.CDS.3856 and Lysinibacillus_sphaericus_OT4b49__.RAST.CDS.3875 and Lysinibacillus_sphaericus_OT4b49__.RAST.CDS.3898 and Lysinibacillus_sphaericus_OT4b49__.RAST.CDS.4137 and Lysinibacillus_sphaericus_OT4b49__.RAST.CDS.4045 and Lysinibacillus_sphaericus_OT4b49__.RAST.CDS.3883 and Lysinibacillus_sphaericus_OT4b49__.RAST.CDS.4043 and Lysinibacillus_sphaericus_OT4b49__.RAST.CDS.3914 and Lysinibacillus_sphaericus_OT4b49__.RAST.CDS.3857 and Lysinibacillus_sphaericus_OT4b49__.RAST.CDS.3884 and Lysinibacillus_sphaericus_OT4b49__.RAST.CDS.2730 and Lysinibacillus_sphaericus_OT4b49__.RAST.CDS.3880 and Lysinibacillus_sphaericus_OT4b49__.RAST.CDS.390 and Lysinibacillus_sphaericus_OT4b49__.RAST.CDS.3871 and Lysinibacillus_sphaericus_OT4b49__.RAST.CDS.3899 and Lysinibacillus_sphaericus_OT4b49__.RAST.CDS.3449 and Lysinibacillus_sphaericus_OT4b49__.RAST.CDS.2675 and Lysinibacillus_sphaericus_OT4b49__.RAST.CDS.4062 and Lysinibacillus_sphaericus_OT4b49__.RAST.CDS.2715 and Lysinibacillus_sphaericus_OT4b49__.RAST.CDS.2841 and Lysinibacillus_sphaericus_OT4b49__.RAST.CDS.3887 and Lysinibacillus_sphaericus_OT4b49__.RAST.CDS.3873 and Lysinibacillus_sphaericus_OT4b49__.RAST.CDS.3882 and (Lysinibacillus_sphaericus_OT4b49__.RAST.CDS.1876 or Lysinibacillus_sphaericus_OT4b49__.RAST.CDS.318) and Lysinibacillus_sphaericus_OT4b49__.RAST.CDS.3889 and Lysinibacillus_sphaericus_OT4b49__.RAST.CDS.3872 and Lysinibacillus_sphaericus_OT4b49__.RAST.CDS.3865 and Lysinibacillus_sphaericus_OT4b49__.RAST.CDS.3904 and (Lysinibacillus_sphaericus_OT4b49__.RAST.CDS.4478 or Lysinibacillus_sphaericus_OT4b49__.RAST.CDS.1678) and Lysinibacillus_sphaericus_OT4b49__.RAST.CDS.3866 and (Lysinibacillus_sphaericus_OT4b49__.RAST.CDS.1518 or Lysinibacillus_sphaericus_OT4b49__.RAST.CDS.2872) and Lysinibacillus_sphaericus_OT4b49__.RAST.CDS.2617 and Lysinibacillus_sphaericus_OT4b49__.RAST.CDS.289 and Lysinibacillus_sphaericus_OT4b49__.RAST.CDS.3886 and Lysinibacillus_sphaericus_OT4b49__.RAST.CDS.2674 and (Lysinibacillus_sphaericus_OT4b49__.RAST.CDS.2464 or Lysinibacillus_sphaericus_OT4b49__.RAST.CDS.3706) and Lysinibacillus_sphaericus_OT4b49__.RAST.CDS.3876 and Lysinibacillus_sphaericus_OT4b49__.RAST.CDS.3451 and Lysinibacillus_sphaericus_OT4b49__.RAST.CDS.2842 and Lysinibacillus_sphaericus_OT4b49__.RAST.CDS.394 and Lysinibacillus_sphaericus_OT4b49__.RAST.CDS.445 and Lysinibacillus_sphaericus_OT4b49__.RAST.CDS.3890 and Lysinibacillus_sphaericus_OT4b49__.RAST.CDS.3878 and Lysinibacillus_sphaericus_OT4b49__.RAST.CDS.3862 and Lysinibacillus_sphaericus_OT4b49__.RAST.CDS.363 and Lysinibacillus_sphaericus_OT4b49__.RAST.CDS.3879 and Lysinibacillus_sphaericus_OT4b49__.RAST.CDS.3874 and unknown gene and (Lysinibacillus_sphaericus_OT4b49__.RAST.CDS.2955 or Lysinibacillus_sphaericus_OT4b49__.RAST.CDS.2460) and Lysinibacillus_sphaericus_OT4b49__.RAST.CDS.464 and unknown gene and Lysinibacillus_sphaericus_OT4b49__.RAST.CDS.3881 and Lysinibacillus_sphaericus_OT4b49__.RAST.CDS.355 and Lysinibacillus_sphaericus_OT4b49__.RAST.CDS.3906 and Lysinibacillus_sphaericus_OT4b49__.RAST.CDS.4077

4. RNA transcription (rtranscription)
   => RNA transcription  (cytoplasm)
   Genes: (Lysinibacillus_sphaericus_OT4b49__.RAST.CDS.3901 or Lysinibacillus_sphaericus_OT4b49__.RAST.CDS.4619) and Lysinibacillus_sphaericus_OT4b49__.RAST.CDS.393 and unknown gene and Lysinibacillus_sphaericus_OT4b49__.RAST.CDS.4035 and Lysinibacillus_sphaericus_OT4b49__.RAST.CDS.4034 and Lysinibacillus_sphaericus_OT4b49__.RAST.CDS.385 and Lysinibacillus_sphaericus_OT4b49__.RAST.CDS.841 and Lysinibacillus_sphaericus_OT4b49__.RAST.CDS.3863 and Lysinibacillus_sphaericus_OT4b49__.RAST.CDS.4061 and unknown gene and Lysinibacillus_sphaericus_OT4b49__.RAST.CDS.456 and Lysinibacillus_sphaericus_OT4b49__.RAST.CDS.3902 and Lysinibacillus_sphaericus_OT4b49__.RAST.CDS.2542

Boundary reactions, cytoplasm, leaves the system: 4-Hydroxy-benzyl alcohol; 5-deoxyribose; Biotin.

Boundary reactions, cytoplasm, both ways: 4,5-dihydroxy-2,3-pentanedione; Produced biomass; Peptidoglycan polymer (n-1 subunits).

Boundary reactions, extracellular, both ways: meso-2,6-Diaminoheptanedioate; (3,4-dihydroxyphenyl)acetate; 3-Hydroxyphenylacetate; 4-Aminobutanoate; Acetaldehyde; N-acetyl-D-glucosamine; Adenosine; Adenosylcobalamin; D-alanine; L-alanine; L-alanyl-L-aspartate; L-alanyl-L-glutamine; L-alanyl-L-glutamate; L-alanylglycine; L-alanyl-L-histidine; L-alanyl-L-leucine; L-alanyl-L-threonine; Allantoin; L-arabinose; Arbutin; L-arginine; Arsenobetaine; L-asparagine; arsenite; arsenate; L-aspartate; (R)-3-hydroxybutyrate; Biotin; benzoate; Benzamide; calcium(2+); Cob(I)alamin; Cob(II)alamin; Cadmium; cellobiose; L-cysteinylglycine; Citrate; Chloride; Carbon dioxide; Co2+; cytosine; crotonobetaine; Cu2+; Cytidine; 2-deoxyadenosine; Deoxycytidine; Deoxyguanosine; Deoxyinosine; Deoxyuridine; Ethanolamine; Ethanol; Fe2+; Fe3+; Ferrichrome; D-Fructose; Fumarate; galactitol; D-Glucosamine; gamma-butyrobetaine; glycolaldehyde; D-glucose; D-gluconate; L-glutamine; L-glutamate; Glycine; Glycyl-L-asparagine; Glycyl-L-aspartate; glycine betaine; Glycerol; Gly-Cys; Glycyl-L-glutamine; Glycyl-L-glutamate; Glycylleucine; Glycyl-L-methionine; Glycylphenylalanine; Glycylproline; Glycyl-L-tyrosine; proton; Water; Hg2+; Hypoxanthine; L-isoleucine; Inosine; potassium; L-lactate; L-leucine; L-lysine; L-malate; Maltose; D-Mannose; D-Methionine; L-methionine; L-methionyl-L-alanine; L-methionine-R-sulfoxide; L-Methionine Sulfoxide; magnesium; Mn2+; D-Mannitol; Molybdate; Sodium; Ammonium; O2; octadecanoate (n-C18:0); Ornithine; oxalate(2-); Lead; L-phenylalanine; Protoheme; hydrogenphosphate; (R)-Pantothenate; Diphosphate; Phenylpropanoate; L-proline; Putrescine; Pyruvate; Riboflavin; Salicin; D-glucitol; D-serine; L-serine; sulfate; Spermidine; Succinate; Sucrose; Thiamin; Thymidine; Trehalose; L-tryptophan; thiosulfate(2-); L-tyrosine; uracil; Uridine; L-valine; Xanthine; Zinc.